AGORA2 Serratia rubidaea NCTC10848: Vitamin B12 metabolism
Organism: Serratia rubidaea NCTC10848
12 reactions and 5 genes.

- ATP + Cobinamide + H+ ⇌ Adenosyl cobinamide + triphosphate(5-) in the cytosol. Cobinamide adenyltransferase (EC 2.5.1.17), encoded by DQN11_RS10895.
- Adenosyl cobinamide + ATP → Adenosyl cobinamide phosphate + ADP + H+ in the cytosol. Adenosyl cobinamide kinase (EC 2.7.1.156), no gene assigned.
- Adenosyl cobinamide phosphate + GTP + H+ → Adenosine-GDP-cobinamide + Diphosphate in the cytosol. Adenosyl cobinamide phosphate guanyltransferase (EC 2.7.1.156), no gene assigned.
- Adenosine-GDP-cobinamide + N1-(alpha-D-ribosyl)-5,6-dimethylbenzimidazole → Adenosylcobalamin + GMP + H+ in the cytosol. Adenosylcobalamin 5-phosphate synthase (EC 3.1.3.73), no gene assigned.
- 2 S-Adenosyl-L-methionine + Coproporphyrinogen III → 2 CO2 + 2 5-Deoxyadenosine + 2 L-methionine + Protoporphyrinogen IX in the cytosol. Oxygen Independent coproporphyrinogen-III oxidase (EC 1.3.99.22), encoded by DQN11_RS23435.
- 3 Fumarate + Protoporphyrinogen IX → Protoporphyrin + 3 Succinate in the cytosol. protoporphyrinogen oxidase (anaerobic) (EC 1.3.3.4), encoded by DQN11_RS01210.
- ATP + Cob(I)yrinate a,c diamide + H+ → Adenosyl cobyrinate diamide + triphosphate(5-) in the cytosol. cob(I)yrinic acid a,c-diamide adenosyltransferase (EC 2.5.1.17), encoded by DQN11_RS10895.
- N1-(5-Phospho-alpha-D-ribosyl)-5,6-dimethylbenzimidazole + H2O → phosphate + N1-(alpha-D-ribosyl)-5,6-dimethylbenzimidazole in the cytosol. alpha-ribazole 5-phosphate phosphatase (EC 3.1.3.-), no gene assigned.
- S-Adenosyl-L-methionine + Uroporphyrinogen III ⇌ S-Adenosyl-L-homocysteine + H+ + Precorrin 1 in the cytosol. S adenosyl L methionine uroporphyrinogen III C methyltransferase, encoded by DQN11_RS19355 or DQN11_RS22245.
- S-Adenosyl-L-methionine + Precorrin 1 ⇌ S-Adenosyl-L-homocysteine + dihydrosirohydrochlorin in the cytosol. S adenosyl L methionine precorrin 1 C methyltransferase, encoded by DQN11_RS19355 or DQN11_RS22245.
- dihydrosirohydrochlorin + NAD+ → H+ + NADH + sirohydrochlorin in the cytosol. sirohydrochlorin dehydrogenase (NAD) (EC 1.3.1.76, 2.1.1.107), no gene assigned.
- Fe2+ + sirohydrochlorin → 3 H+ + Siroheme in the cytosol. sirohydrochlorin ferrochelatase (EC 2.1.1.107, 1.3.1.76, 4.99.1.4), encoded by DQN11_RS19355 or DQN11_RS22245.